Glycine biosynthesis in Thiohalospira halophila DSM 15071

Class: Amino-acid biosynthesis. Proteins placed by automatic annotation (unreviewed entries).

Sub-pathway: glycine from L-serine
Step 1 of 1: glycine hydroxymethyltransferase (EC 2.1.2.1). Genes: glyA (SAMN05660831_02025, A0A1I1UA26)
  (6R)-5,10-methylene-5,6,7,8-tetrahydrofolate + glycine + H2O = (6S)-5,6,7,8-tetrahydrofolate + L-serine [RHEA:15481]
